Gut microbiome atlas model msp_0614: Phosphonate and phosphinate metabolism
Organism: unclassified Muribaculaceae (metagenomic species pangenome msp_0614)
3 reactions.
The model file names no subsystems; reactions are grouped by the subsystem or pathway that their identifiers have in BiGG, VMH, KEGG or MetaCyc, so a group may be only a fragment of its pathway.

- Phosphoenolpyruvate => H+ + 3-Phosphonopyruvate in the cytosol. Phosphoenolpyruvate 2,3-phosphonomutase (EC 5.4.2.9), no gene assigned.
- Pyruvate + Ciliatine <=> L-Alanine + Phosphonoacetaldehyde in the cytosol. (2-Aminoethyl)phosphonate:pyruvate aminotransferase (EC 2.6.1.37), no gene assigned.
- Acetyl-CoA + Demethylphosphinothricin <=> CoA + N-Adpt in the cytosol. acetyl-CoA:demethylphosphinothricin N-acetyltransferase (EC 2.3.1.-, 2.3.1.183), no gene assigned.